One subsystem of AGORA2 Clostridium innocuum I46, a genome-scale metabolic model of Clostridium innocuum I46, version 2.01: 12 reactions and 27 genes.

1. aspartate kinase, irreversible
   L-aspartate + ATP -> 4-Phospho-L-aspartate + ADP  (cytosol)
   Genes: Clostridium_innocuum_I46__.RAST.CDS.3046 or Clostridium_innocuum_I46__.RAST.CDS.2346 or Clostridium_innocuum_I46__.RAST.CDS.4498

2. aspartate-semialdehyde dehydrogenase, EC 1.2.1.11
   L-Aspartate 4-semialdehyde + NADP+ + phosphate <-> 4-Phospho-L-aspartate + H+ + NADPH  (cytosol)
   Genes: Clostridium_innocuum_I46__.RAST.CDS.4497

3. Choline sulfate sulfohydrolase, EC 3.1.6.6
   Choline sulfate + H2O -> Choline + H+ + sulfate  (cytosol)
   Genes: Clostridium_innocuum_I46__.RAST.CDS.4725

4. Glycine Hydroxymethyltransferase, Reversible, EC 2.1.2.1
   L-serine + 5,6,7,8-Tetrahydrofolate <-> Glycine + H2O + 5,10-Methylenetetrahydrofolate  (cytosol)
   Genes: Clostridium_innocuum_I46__.RAST.CDS.3221

5. homoserine dehydrogenase (NADH), EC 1.1.1.3
   L-homoserine + NAD+ <-> L-Aspartate 4-semialdehyde + H+ + NADH  (cytosol)
   Genes: Clostridium_innocuum_I46__.RAST.CDS.2888 or Clostridium_innocuum_I46__.RAST.CDS.4499

6. homoserine dehydrogenase (NADPH), EC 1.1.1.3
   L-homoserine + NADP+ <-> L-Aspartate 4-semialdehyde + H+ + NADPH  (cytosol)
   Genes: Clostridium_innocuum_I46__.RAST.CDS.2888 or Clostridium_innocuum_I46__.RAST.CDS.4499

7. homoserine kinase, EC 2.7.1.39
   ATP + L-homoserine -> ADP + H+ + O-phosphonato-L-homoserine(2-)  (cytosol)
   Genes: Clostridium_innocuum_I46__.RAST.CDS.4501

8. Threonine Synthase, EC 4.2.3.1
   H2O + O-phosphonato-L-homoserine(2-) -> phosphate + L-threonine  (cytosol)
   Genes: Clostridium_innocuum_I46__.RAST.CDS.4500

9. Threonine aldolase
   L-threonine -> Acetaldehyde + Glycine  (cytosol)
   Genes: Clostridium_innocuum_I46__.RAST.CDS.598

10. L-Threonine Deaminase, EC 4.3.1.19
   L-threonine -> 2-Oxobutanoate + Ammonium  (cytosol)
   Genes: Clostridium_innocuum_I46__.RAST.CDS.1966 or Clostridium_innocuum_I46__.RAST.CDS.1442

11. 3-Phospho-D-glycerateNAD+ 2-oxidoreductase, EC 1.1.1.95
   3-Phospho-D-glycerate + NAD+ <-> 3-phosphonatooxypyruvate(3-) + H+ + NADH  (cytosol)
   Genes: Clostridium_innocuum_I46__.RAST.CDS.4039 or Clostridium_innocuum_I46__.RAST.CDS.3911 or Clostridium_innocuum_I46__.RAST.CDS.2815 or Clostridium_innocuum_I46__.RAST.CDS.4711 or Clostridium_innocuum_I46__.RAST.CDS.2784 or Clostridium_innocuum_I46__.RAST.CDS.3282 or Clostridium_innocuum_I46__.RAST.CDS.2800 or Clostridium_innocuum_I46__.RAST.CDS.3295 or Clostridium_innocuum_I46__.RAST.CDS.2797 or Clostridium_innocuum_I46__.RAST.CDS.2792 or Clostridium_innocuum_I46__.RAST.CDS.2444 or Clostridium_innocuum_I46__.RAST.CDS.559 or Clostridium_innocuum_I46__.RAST.CDS.3270

12. Phosphoserine Transaminase, EC 2.6.1.52
   3-phosphonatooxypyruvate(3-) + L-glutamate -> 2-Oxoglutarate + O-Phospho-L-serine  (cytosol)
   Genes: Clostridium_innocuum_I46__.RAST.CDS.4710

Genes: Clostridium_innocuum_I46__.RAST.CDS.4497, Clostridium_innocuum_I46__.RAST.CDS.3046, Clostridium_innocuum_I46__.RAST.CDS.2346, Clostridium_innocuum_I46__.RAST.CDS.4498, Clostridium_innocuum_I46__.RAST.CDS.4725, Clostridium_innocuum_I46__.RAST.CDS.3221, Clostridium_innocuum_I46__.RAST.CDS.2888, Clostridium_innocuum_I46__.RAST.CDS.4499, Clostridium_innocuum_I46__.RAST.CDS.4501, Clostridium_innocuum_I46__.RAST.CDS.4039, Clostridium_innocuum_I46__.RAST.CDS.3911, Clostridium_innocuum_I46__.RAST.CDS.2815, Clostridium_innocuum_I46__.RAST.CDS.4711, Clostridium_innocuum_I46__.RAST.CDS.2784, Clostridium_innocuum_I46__.RAST.CDS.3282, Clostridium_innocuum_I46__.RAST.CDS.2800, Clostridium_innocuum_I46__.RAST.CDS.3295, Clostridium_innocuum_I46__.RAST.CDS.2797, Clostridium_innocuum_I46__.RAST.CDS.2792, Clostridium_innocuum_I46__.RAST.CDS.2444, Clostridium_innocuum_I46__.RAST.CDS.559, Clostridium_innocuum_I46__.RAST.CDS.3270, Clostridium_innocuum_I46__.RAST.CDS.4710, Clostridium_innocuum_I46__.RAST.CDS.598, Clostridium_innocuum_I46__.RAST.CDS.1966, Clostridium_innocuum_I46__.RAST.CDS.1442, Clostridium_innocuum_I46__.RAST.CDS.4500

Subsystem: Glycine, serine, alanine, and threonine metabolism